L-homocysteine biosynthesis in Primorskyibacter sedentarius

Class: Amino-acid biosynthesis. Proteins placed by automatic annotation (unreviewed entries).

Sub-pathway: L-homocysteine from S-adenosyl-L-homocysteine
Step 1 of 1: adenosylhomocysteinase (EC 3.13.2.1). Genes: ahcY (EDD52_102273, A0A4V2UPL3)
  S-adenosyl-L-homocysteine + H2O = L-homocysteine + adenosine [RHEA:21708]
